A KEGG organism pathway
Organism: Frigidibacter mobilis (Prokaryotes > Bacteria > Alphaproteobacteria > Frigidibacter)
Projected from a reference pathway through KEGG orthologs, so not all of it need apply to this organism.

Reaction sequence 1 (genes listed for only part of it)
(1) GTP => 2,5-Diamino-6-(5-phospho-D-ribosylamino)pyrimidin-4(3H)-one. GTP + 4 H2O <=> Formate + 2,5-Diamino-6-(5-phospho-D-ribosylamino)pyrimidin-4(3H)-one + 2 Orthophosphate (R00425, EC 3.5.4.25). Catalysed by GTP cyclohydrolase II: AKL17_4644; 3,4-dihydroxy 2-butanone 4-phosphate synthase / GTP cyclohydrolase II: AKL17_2995.
(2) 2,5-Diamino-6-(5-phospho-D-ribosylamino)pyrimidin-4(3H)-one => 5-Amino-6-(5'-phosphoribosylamino)uracil. 2,5-Diamino-6-(5-phospho-D-ribosylamino)pyrimidin-4(3H)-one + H2O <=> 5-Amino-6-(5'-phosphoribosylamino)uracil + Ammonia (R03459, EC 3.5.4.26). Catalysed by diaminohydroxyphosphoribosylaminopyrimidine deaminase / 5-amino-6-(5-phosphoribosylamino)uracil reductase: AKL17_3002.
(3) 5-Amino-6-(5'-phosphoribosylamino)uracil => 5-Amino-6-(5'-phospho-D-ribitylamino)uracil. 5-Amino-6-(5'-phospho-D-ribitylamino)uracil + NADP+ <=> 5-Amino-6-(5'-phosphoribosylamino)uracil + NADPH + H+ (R03458, EC 1.1.1.193). Catalysed by diaminohydroxyphosphoribosylaminopyrimidine deaminase / 5-amino-6-(5-phosphoribosylamino)uracil reductase: AKL17_3002.
(4) 5-Amino-6-(5'-phospho-D-ribitylamino)uracil => 5-Amino-6-(1-D-ribitylamino)uracil. Reaction R07280. No gene is listed for this step.
(5) New starting compound: D-Ribulose 5-phosphate => L-3,4-Dihydroxybutan-2-one 4-phosphate. D-Ribulose 5-phosphate <=> L-3,4-Dihydroxybutan-2-one 4-phosphate + Formate (R07281, EC 4.1.99.12). Catalysed by 3,4-dihydroxy 2-butanone 4-phosphate synthase / GTP cyclohydrolase II: AKL17_2995.
(6) 5-Amino-6-(1-D-ribitylamino)uracil + L-3,4-Dihydroxybutan-2-one 4-phosphate => 6,7-Dimethyl-8-(D-ribityl)lumazine. 5-Amino-6-(1-D-ribitylamino)uracil + L-3,4-Dihydroxybutan-2-one 4-phosphate <=> 6,7-Dimethyl-8-(D-ribityl)lumazine + 2 H2O + Orthophosphate (R04457, EC 2.5.1.78). Catalysed by 6,7-dimethyl-8-ribityllumazine synthase: AKL17_2994.
(7) 6,7-Dimethyl-8-(D-ribityl)lumazine => Riboflavin. 2 6,7-Dimethyl-8-(D-ribityl)lumazine <=> Riboflavin + 5-Amino-6-(1-D-ribitylamino)uracil (R00066, EC 2.5.1.9). Catalysed by riboflavin synthase: AKL17_2998.
(8) Riboflavin => FMN. ATP + Riboflavin <=> ADP + FMN (R00549, EC 2.7.1.26). Catalysed by riboflavin kinase / FMN adenylyltransferase: AKL17_0942, AKL17_3236.
(9) FMN => FAD. ATP + FMN <=> Diphosphate + FAD (R00161, EC 2.7.7.2). Catalysed by riboflavin kinase / FMN adenylyltransferase: AKL17_0942, AKL17_3236.

Further reactions
  Dimethylallyl diphosphate => Dimethylallyl phosphate. Dimethylallyl diphosphate + H2O <=> Dimethylallyl phosphate + Orthophosphate (R12896, EC 3.6.1.-). Catalysed by ADP-ribose diphosphatase: AKL17_2021.

Name of this pathway: Riboflavin metabolism - Frigidibacter mobilis
KEGG pathway daa00740
Class: Metabolism > Metabolism of cofactors and vitamins
